# Pathways of neurodegeneration - multiple diseases - Neophocaena asiaeorientalis asiaeorientalis (Yangtze finless porpoise) (part 1 of 2)
KEGG pathway nasi05022
Organism: Neophocaena asiaeorientalis asiaeorientalis (Yangtze finless porpoise) (Eukaryotes > Animals > Mammals > Artiodactyla)
Projected from a reference pathway through KEGG orthologs, so not all of it need apply to this organism.
Class: Human Diseases > Neurodegenerative disease

## Interactions and regulation (reference wiring, genes placed by orthology)
Protein binds UBA52 group (UBA52, RPS27A, UBB, UBC, 112392958 [RP-S27Ae], 112394096 [RP-S27Ae]).
PRNP inhibits the complex of PSMA6 group (PSMA6, PSMA2, PSMA4, PSMA7, PSMA8, PSMA5, PSMA1, PSMA3, PSMB6, PSMB7, PSMB3, PSMB2, PSMB5, PSMB1, PSMB4, 112394329 [PSMA3]) + PSMC2 group (PSMC2, PSMC1, PSMC4, PSMC6, PSMC3, PSMC5, PSMD2, PSMD1, PSMD3, PSMD9, PSMD12, PSMD11, PSMD6, PSMD7, PSMD13, PSMD4, PSMD14, PSMD8, ADRM1, SEM1).
SOD1/112396093 [SOD1] inhibits the complex of PSMA6 group + PSMC2 group.
SNCA inhibits the complex of PSMA6 group + PSMC2 group.
Amyloid beta protein 40/Amyloid beta protein 42 inhibits the complex of PSMA6 group + PSMC2 group.
HTT inhibits the complex of PSMA6 group + PSMC2 group.
TARDBP indirectly activates PSMA6 group.
Amyloid beta protein 40/Amyloid beta protein 42 activates CHRM1/CHRM3/CHRM5 and GRIN1 group (GRIN1, GRIN2A, GRIN2B, GRIN2C, GRIN2D).
Amyloid beta protein 40/Amyloid beta protein 42 indirectly activates GRM5.
CHRM1/CHRM3/CHRM5 activates 112395611 [GNAQ].
112395611 [GNAQ] activates PLCB2 group (PLCB2, PLCB3, PLCB1, PLCB4, PLCG1).
PLCB2 group activates Diacylglycerol and D-myo-Inositol 1,4,5-trisphosphate.
Diacylglycerol activates PRKCA/PRKCB/PRKCG.
PRKCA/PRKCB/PRKCG inhibits TRPC3.
D-myo-Inositol 1,4,5-trisphosphate activates ITPR1/ITPR2/ITPR3.
GRM5 activates 112395611 [GNAQ].
Acetylcholine activates CHRM1/CHRM3/CHRM5.
SPTBN2 inhibits GRM1 by phosphorylation.
GRM1 activates 112395611 [GNAQ].
UBE2L6 binds UBA52 group.
PRNP indirectly activates GRIN1 group.
PSEN1/PSEN2 activates ITPR1/ITPR2/ITPR3 and RYR1/RYR2/RYR3.
VAPB inhibits ATF6.
ATF6 induces expression of DDIT3, HSPA5 and XBP1.
UBA1/UBA7/112415716 [UBE1] binds UBA52 group.
L-Glutamate activates GRM5, GRIN1 group and GRIA1 group (GRIA1, GRIA2, GRIA3, GRIA4).
PDYN activates GRIN1 group.
HTT has lost its interaction with DLG4.
DLG4 activates GRIN1 group.
PRKN activates PLCB2 group.
HTT activates ITPR1/ITPR2/ITPR3.
ATXN2L/ATXN2/ATXN3 activates ITPR1/ITPR2/ITPR3.
Calcium cation activates CALM1 group (CALM1, CALM2, CALML6, CALML4, CALM3, 112400993 [CALM], 112407558 [CALM], 112407559 [CALM]).
CALM1 group activates PPP3CA group (PPP3CA, PPP3CB, PPP3CC, PPP3R2).
PPP3CA group activates BAD by dephosphorylation.
BAD indirectly activates CYCS group (CYCS, 112391536 [CYC], 112394162 [CYC], 112396438 [CYC], 112403640 [CYC], 112409526 [CYC], 112414113 [CYC]).
CYCS group activates CASP9.
CASP9 activates CASP3.
SOD1/112396093 [SOD1] inhibits HSPA5.
HSPA5 inhibits ATF6, ERN1 and EIF2AK3.
ERN1 activates XBP1 and TRAF2.
TRAF2 activates MAP3K5 and 112415739 [CASP12].
MAP3K5 activates MAP2K7.
MAP2K7 activates MAPK8/MAPK10/MAPK9 by phosphorylation.
XBP1 induces expression of DDIT3.
EIF2AK3 activates EIF2S1.
EIF2S1 activates ATF4.
ATF4 induces expression of DDIT3.
SNCA inhibits HSPA5.
Amyloid beta protein 40/Amyloid beta protein 42 activates CACNA1B group (CACNA1B, CACNA1C, CACNA1D, CACNA1F, CACNA1S), CHRNA7 and FAS.
FAS activates FADD.
FADD activates CASP8.
PRNP inhibits CACNA1B group.
HTT inhibits STX1A.
STX1A inhibits CACNA1B group.
PRNP inhibits HSPA5.
HTT activates MAP3K10.
MAP3K10 activates MAP2K7 by phosphorylation.
Rotenone inhibits NDUFV1 group (NDUFV1, NDUFV2, NDUFV3, NDUFA1, NDUFA2, COXFA4L2, COXFA4, NDUFA5, NDUFA6, NDUFA7, NDUFA8, NDUFA9, NDUFA10, NDUFAB1, NDUFA11, NDUFA12, NDUFA13, NDUFB1, NDUFB2, NDUFB3, NDUFB4, NDUFB5, NDUFB6, NDUFB7, NDUFB8, NDUFB9, NDUFB10, NDUFB11, NDUFS1, NDUFS2, NDUFS3, NDUFS4, NDUFS5, NDUFS6, NDUFS7, NDUFS8, NDUFC1, NDUFC2, 112404308 [NDUFV2], 112397996 [NDUFA4], 112406732 [NDUFB1]).
FASLG activates FAS.
1-Methyl-4-phenylpyridinium inhibits NDUFV1 group.
PINK1 inhibits NDUFV1 group.
SNCA inhibits NDUFV1 group.
TARDBP inhibits NDUFV1 group.
LRRK2 indirectly activates CYCS group.
HTT has lost its interaction with the complex of 112401122 [HIP1] + IFT57 + CASP8.
The complex of 112401122 [HIP1] + IFT57 + CASP8 activates CASP3.
112415739 [CASP12] activates CASP3.
Maneb inhibits UQCRFS1 group (UQCRFS1, CYC1, UQCRC1, UQCRC2, UQCRH, UQCRB, UQCRQ, UQCR10, UQCR11, 112398719 [QCR7]).
SOD1/112396093 [SOD1] inhibits VDAC1 and TOMM40L/TOMM40.
SOD1/112396093 [SOD1] indirectly activates Superoxide/Hydrogen peroxide.
Amyloid beta protein 40/Amyloid beta protein 42 inhibits COX4I1 group (COX4I1, COX5A, COX5B, COX6A1, COX6A2, COX6B1, COX6C, COX7A2, COX7A1, COX7A2L, COX7B, COX7C, COX8A, 112394363 [COX6C], 112398864 [COX6C], 112413993 [COX6C], 112390686 [COX7B], 112390687 [COX7B]).
HTT inhibits SDHA group (SDHA, SDHB, SDHC, SDHD) and UQCRFS1 group.
BCL2 inhibits VDAC1.
HTRA2 inhibits CYCS group.
TRAP1 inhibits CYCS group.
APAF1 activates CASP9.
PINK1 has lost its interaction with PRKN.
PRKN has lost its interaction with MFN1/MFN2.
Amyloid beta protein 40/Amyloid beta protein 42 activates PPID/112410884 [PPID].
Amyloid beta protein 40/Amyloid beta protein 42 inhibits HSD17B10.
HSD17B10 activates VDAC1 group (VDAC1, SLC25A31, SLC25A5, SLC25A4, SLC25A6, PPIF, VDAC3, 112406956 [VDAC2], 112391027 [VDAC3]).
VDAC1 group indirectly activates CYCS group.
PPID/112410884 [PPID] activates VDAC1 group.
PARK7 has lost its interaction with BCL2L1.
BCL2L1 has lost its interaction with BAX.
BAX indirectly activates CYCS group.
PRKN has lost its interaction with BAX.
TNF activates TNFRSF1A/TNFRSF1B.
TNFRSF1A/TNFRSF1B activates DAXX.
DAXX activates MAP3K5.
MAP3K5 activates MAP2K3 and MAP2K6 by phosphorylation.
MAP2K3 activates MAPK12 group (MAPK12, MAPK11, MAPK14, MAPK13) by phosphorylation.
MAP2K6 activates MAPK12 group by phosphorylation.
OPTN has lost its interaction with MAP1LC3B/MAP1LC3C/MAP1LC3A.
NEFL inhibits KIF5A group (KIF5A, KIF5B, KIF5C, KLC2, KLC1, KLC4, KLC3).
The complex of TBK1 + TANK activates SMCR8 by phosphorylation.
The complex of TBK1 + TANK has lost its interaction with SQSTM1.
SQSTM1 has lost its interaction with MAP1LC3B/MAP1LC3C/MAP1LC3A.
RAB1A has lost its interaction with C9orf72.
C9orf72 has lost its interaction with the complex of ULK1/ULK2 + ATG13 + ATG101.
The complex of ULK1/ULK2 + ATG13 + ATG101 activates the complex of BECN2/BECN1 + PIK3R4 by phosphorylation.
AMBRA1 activates BECN2/BECN1 by phosphorylation.
HTT inhibits BECN2/BECN1.
ATXN3 has lost its interaction with BECN2/BECN1.
ALS2 has lost its interaction with RAB5A.
ALS2 binds RAC1.
PSEN1 activates GSK3B.
GSK3B inhibits KIF5A group by phosphorylation.
NEFM inhibits KIF5A group.
NEFH inhibits KIF5A group.
MTOR inhibits ULK1/ULK2.
ATG101 activates RB1CC1 by phosphorylation.
The complex of BECN2/BECN1 + PIK3R4 + NRBF2/112406619 [NRBF2] + PIK3C3 + ATG14 activates 1-Phosphatidyl-1D-myo-inositol 3-phosphate.
1-Phosphatidyl-1D-myo-inositol 3-phosphate activates WIPI1/WIPI2 and ZFYVE1/112401397 [ZFYVE1].
ATG2A/ATG2B binds WIPI1/WIPI2.
Calcium cation activates PPP3CA group and CAPN1/CAPN2.
CAPN1/CAPN2 activates CDK5R1.
PPP3CA group activates GSK3B.
GSK3B activates MAPT by phosphorylation.
MAPT inhibits TUBA8 group (TUBA8, TUBAL3, 112394116 [TUBA], 112394117 [TUBA], 112411846 [TUBA], 112411848 [TUBA], 112412198 [TUBA], 112412208 [TUBA], 112412210 [TUBA]) and TUBB group (TUBB, TUBB4A, TUBB1, TUBB4B, TUBB6, 112393335 [TUBB], 112395264 [TUBB]).
CALM1 group activates CAMK2A group (CAMK2A, CAMK2G, CAMK2D, CAMK2B).
CAMK2A group activates MAPT by phosphorylation.
CDK5R1 activates MAPT by phosphorylation.
PRNP activates GSK3B and CSNK2A1/CSNK2A2/CSNK2B.
CSNK2A1/CSNK2A2/CSNK2B inhibits KIF5A group by phosphorylation.
HTT activates MAPK8/MAPK10/MAPK9.
MAPK8/MAPK10/MAPK9 inhibits KIF5A group by phosphorylation.
FZD7 group (FZD7, FZD1, FZD2, FZD3, FZD4, FZD5, FZD6, FZD9, FZD10, 112413704 [FZD5_8]) activates DVL2/DVL1/DVL3.
DVL2/DVL1/DVL3 inhibits GSK3B.
GSK3B inhibits CTNNB1 by phosphorylation.
CDK5 activates MAPT by phosphorylation.
SOD1/112396093 [SOD1] inhibits DNAH7 group (DNAH7, DNAH11, DNAH5, DNAH6, DNAH3, DNAH12, DNAH1, DNAH2, DNAH9, DNAH10, DNAH17, DNAH8, DNALI1, DNAI1, DNAI2, DNAL1, DNAL4).
Amyloid beta protein 40/Amyloid beta protein 42 activates AGER.
Amyloid beta protein 40/Amyloid beta protein 42 indirectly activates DKK1/DKK2/DKK4.
DKK1/DKK2/DKK4 inhibits WNT1 group (WNT1, WNT2, WNT2B, WNT3, WNT3A, WNT4, WNT5B, WNT5A, WNT6, WNT7B, WNT7A, WNT8B, WNT8A, WNT9B, WNT9A, WNT10B, WNT10A, WNT11, WNT16).
WNT1 group activates the complex of LRP6/LRP5 + FZD7 group.
AGER activates HRAS/KRAS/NRAS and NOX1/CYBB/NOX4.
NOX1/CYBB/NOX4 activates Superoxide.
Superoxide activates RELA/NFKB1.
RELA/NFKB1 induces expression of NOS2, PTGS2, TNF, IL6, IL1A/IL1B and CSF1.
HRAS/KRAS/NRAS activates ARAF/BRAF/RAF1.
ARAF/BRAF/RAF1 activates MAP2K1/MAP2K2 by phosphorylation.
MAP2K1/MAP2K2 activates MAPK3/MAPK1 by phosphorylation.
[Protein]-N(epsilon)-(carboxymethyl)lysine/[Protein]-N(epsilon)-(carboxyethyl)lysine/[Protein]-pyrraline activates AGER.

## Genes
WNT2 (112408222): protein Wnt-2 [K00182]
WNT2B (112413029): protein Wnt-2b isoform X1 [K00182]
SDHA (112390876): succinate dehydrogenase [ubiquinone] flavoprotein subunit, mitochondrial isoform X1 [K00234; EC 1.3.5.1]
SDHB (112402686): succinate dehydrogenase [ubiquinone] iron-sulfur subunit, mitochondrial [K00235; EC 1.3.5.1]
SDHC (112407909): succinate dehydrogenase cytochrome b560 subunit, mitochondrial isoform X1 [K00236]
SDHD (112405719): succinate dehydrogenase [ubiquinone] cytochrome b small subunit, mitochondrial [K00237]
WNT3 (112410477): proto-oncogene Wnt-3 [K00312]
WNT3A (112413363): protein Wnt-3a [K00312]
WNT4 (112414265): protein Wnt-4 isoform X1 [K00408]
UQCRFS1 (112401142): cytochrome b-c1 complex subunit Rieske, mitochondrial [K00411; EC 7.1.1.8]
CYC1 (112397075): cytochrome c1, heme protein, mitochondrial [K00413]
UQCRC1 (112403809): cytochrome b-c1 complex subunit 1, mitochondrial isoform X1 [K00414]
UQCRC2 (112399364): cytochrome b-c1 complex subunit 2, mitochondrial [K00415]
UQCRH (112400398): cytochrome b-c1 complex subunit 6, mitochondrial isoform X1 [K00416]
112398719: cytochrome b-c1 complex subunit 7-like [K00417]
UQCRB (112407331): cytochrome b-c1 complex subunit 7 isoform X1 [K00417]
UQCRQ (112401388): cytochrome b-c1 complex subunit 8 [K00418]
UQCR10 (112415117): cytochrome b-c1 complex subunit 9 [K00419]
UQCR11 (112396394): cytochrome b-c1 complex subunit 10 [K00420]
GPX1 (112394955): glutathione peroxidase [K00432; EC 1.11.1.9]
GPX7 (112395869): glutathione peroxidase [K00432; EC 1.11.1.9]
GPX3 (112402970): glutathione peroxidase [K00432; EC 1.11.1.9]
GPX2 (112403388): glutathione peroxidase [K00432; EC 1.11.1.9]
GPX6 (112412576): glutathione peroxidase [K00432; EC 1.11.1.9]
GPX8 (112413401): glutathione peroxidase [K00432; EC 1.11.1.9]
WNT5B (112391774): protein Wnt-5b [K00444]
WNT5A (112400593): protein Wnt-5a isoform X1 [K00444]
WNT6 (112411853): protein Wnt-6 [K00445]
WNT7B (112394578): protein Wnt-7b isoform X1 [K00572]
WNT7A (112411995): protein Wnt-7a [K00572]
WNT8B (112392982): protein Wnt-8b [K00714]
WNT8A (112404476): protein Wnt-8a [K00714]
PIK3C3 (112410059): phosphatidylinositol 3-kinase catalytic subunit type 3 isoform X1 [K00914; EC 2.7.1.137]
WNT9B (112410284): protein Wnt-9b [K01064]
WNT9A (112413204): protein Wnt-9a [K01064]
PLCG1 (112398380): 1-phosphatidylinositol 4,5-bisphosphate phosphodiesterase gamma-1 isoform X1 [K01116; EC 3.1.4.11]
WNT10B (112394239): protein Wnt-10b [K01357]
WNT10A (112411902): protein Wnt-10a [K01357]
CAPN1 (112402123): calpain-1 catalytic subunit [K01367; EC 3.4.22.52]
WNT11 (112408006): protein Wnt-11 isoform X1 [K01384]
WNT16 (112408236): protein Wnt-16 [K01558]
APAF1 (112409026): apoptotic protease-activating factor 1 isoform X1 [K02084]
APC2 (112396302): adenomatous polyposis coli protein 2 [K02085]
APC (112398645): adenomatous polyposis coli protein isoform X1 [K02085]
CDK5 (112405887): cyclin-dependent-like kinase 5 [K02090; EC 2.7.11.22]
CTNNB1 (112405503): catenin beta-1 [K02105]
ATP5PB (112413021): ATP synthase F(0) complex subunit B1, mitochondrial [K02127]
ATP5MC3 (112391537): ATP synthase F(0) complex subunit C3, mitochondrial [K02128]
ATP5MC2 (112394257): ATP synthase F(0) complex subunit C2, mitochondrial [K02128]
ATP5MC1 (112398819): ATP synthase F(0) complex subunit C1, mitochondrial [K02128]
ATP5PF (112390936): ATP synthase-coupling factor 6, mitochondrial [K02131]
ATP5F1A (112392832): ATP synthase subunit alpha, mitochondrial [K02132]
ATP5F1B (112394303): ATP synthase subunit beta, mitochondrial [K02133; EC 7.1.2.2]
ATP5F1E (112402934): ATP synthase subunit epsilon, mitochondrial [K02135]
ATP5F1C (112391122): ATP synthase subunit gamma, mitochondrial isoform X1 [K02136]
ATP5PO (112408626): ATP synthase subunit O, mitochondrial [K02137]
ATP5PD (112410517): ATP synthase subunit d, mitochondrial [K02138]
AXIN1 (112409352): axin-1 isoform X1 [K02157]
BAD (112402326): bcl2-associated agonist of cell death [K02158]
BAX (112415661): apoptosis regulator BAX [K02159]
BCL2 (112406137): apoptosis regulator Bcl-2 isoform X1 [K02161]
DKK1 (112399597): dickkopf-related protein 1 [K02165]
DKK2 (112404054): dickkopf-related protein 2 [K02165]
DKK4 (112413117): LOW QUALITY PROTEIN: dickkopf-related protein 4 [K02165]
CALM1 (112393864): calmodulin-1 [K02183]
112400993: calmodulin-like [K02183]
CALM2 (112405194): calmodulin-2 [K02183]
112407558: calmodulin-like [K02183]
112407559: calmodulin-like protein 3 [K02183]
CALML6 (112409928): calmodulin-like protein 6 isoform X1 [K02183]
CALML4 (112410874): calmodulin-like protein 4 isoform X1 [K02183]
CALM3 (112415452): calmodulin-3 [K02183]
CASP3 (112409662): caspase-3 isoform X1 [K02187; EC 3.4.22.56]
FZD2 (112410297): frizzled-2 [K02235]
COX4I1 (112393437): cytochrome c oxidase subunit 4 isoform 1, mitochondrial [K02263]
COX5A (112410961): cytochrome c oxidase subunit 5A, mitochondrial isoform X1 [K02264]
COX5B (112398970): cytochrome c oxidase subunit 5B, mitochondrial [K02265]
COX6A1 (112397274): cytochrome c oxidase subunit 6A1, mitochondrial [K02266]
COX6A2 (112399312): cytochrome c oxidase subunit 6A2, mitochondrial [K02266]
COX6B1 (112392309): cytochrome c oxidase subunit 6B1 [K02267]
112394363: cytochrome c oxidase subunit 6C-like [K02268]
112398864: cytochrome c oxidase subunit 6C-like [K02268]
COX6C (112407288): cytochrome c oxidase subunit 6C [K02268]
112413993: cytochrome c oxidase subunit 6C-like [K02268]
COX7A2 (112390829): cytochrome c oxidase subunit 7A2, mitochondrial [K02270]
COX7A1 (112392299): cytochrome c oxidase subunit 7A1, mitochondrial [K02270]
COX7A2L (112405272): cytochrome c oxidase subunit 7A-related protein, mitochondrial [K02270]
112390686: cytochrome c oxidase subunit 7B2, mitochondrial-like [K02271]
112390687: cytochrome c oxidase subunit 7B2, mitochondrial-like [K02271]
COX7B (112400382): cytochrome c oxidase subunit 7B, mitochondrial [K02271]
COX7C (112392581): cytochrome c oxidase subunit 7C, mitochondrial [K02272]
COX8A (112402273): cytochrome c oxidase subunit 8A, mitochondrial [K02273]
DAXX (112413870): death domain-associated protein 6 [K02308]
FZD3 (112414984): frizzled-3 [K02329]
DVL2 (112390405): segment polarity protein dishevelled homolog DVL-2 isoform X1 [K02353]
DVL1 (112409865): segment polarity protein dishevelled homolog DVL-1 [K02353]
DVL3 (112415175): segment polarity protein dishevelled homolog DVL-3 isoform X1 [K02353]
FZD4 (112412116): frizzled-4 [K02354]
FADD (112402377): FAS-associated death domain protein [K02373]
FZD5 (112395239): frizzled-5 [K02375]
112413704: LOW QUALITY PROTEIN: frizzled-8-like [K02375]
FZD6 (112399709): frizzled-6 [K02376]
FZD7 (112407859): frizzled-7 [K02432]
FZD1 (112413270): frizzled-1 [K02432]
NFKB1 (112393728): nuclear factor NF-kappa-B p105 subunit isoform X1 [K02580]
PRKCA (112410312): protein kinase C alpha type [K02677; EC 2.7.11.13]
PSMA1 (112407694): proteasome subunit alpha type-1 isoform X1 [K02725; EC 3.4.25.1]
PSMA2 (112391568): proteasome subunit alpha type-2 [K02726; EC 3.4.25.1]
PSMA3 (112390511): proteasome subunit alpha type-3 [K02727; EC 3.4.25.1]
112394329: LOW QUALITY PROTEIN: proteasome subunit alpha type-3-like [K02727; EC 3.4.25.1]
PSMA4 (112405777): proteasome subunit alpha type-4 [K02728; EC 3.4.25.1]
PSMA5 (112397842): proteasome subunit alpha type-5 [K02729; EC 3.4.25.1]
PSMA6 (112411162): proteasome subunit alpha type-6 isoform X1 [K02730; EC 3.4.25.1]
PSMA7 (112402972): proteasome subunit alpha type-7 [K02731; EC 3.4.25.1]
PSMA8 (112408302): proteasome subunit alpha-type 8 isoform X1 [K02731; EC 3.4.25.1]
PSMB1 (112399645): proteasome subunit beta type-1 [K02732; EC 3.4.25.1]
PSMB2 (112395588): proteasome subunit beta type-2 [K02734; EC 3.4.25.1]
PSMB3 (112400305): proteasome subunit beta type-3 [K02735; EC 3.4.25.1]
PSMB4 (112411625): proteasome subunit beta type-4 [K02736; EC 3.4.25.1]
PSMB5 (112397484): proteasome subunit beta type-5 isoform X1 [K02737; EC 3.4.25.1]
PSMB6 (112393512): proteasome subunit beta type-6 [K02738; EC 3.4.25.1]
PSMB7 (112411209): proteasome subunit beta type-7 [K02739; EC 3.4.25.1]
HRAS (112402519): GTPase HRas isoform X1 [K02833]
FZD9 (112401141): frizzled-9 [K02842]
FZD10 (112408809): frizzled-10 [K02842]
UBA52 (112414674): ubiquitin-60S ribosomal protein L40 [K02927]
112392958: ubiquitin-40S ribosomal protein S27a-like [K02977]
112394096: ubiquitin-like [K02977]
RPS27A (112404866): ubiquitin-40S ribosomal protein S27a [K02977]
PSMD2 (112415342): 26S proteasome non-ATPase regulatory subunit 2 [K03028]
PSMD4 (112411618): 26S proteasome non-ATPase regulatory subunit 4 isoform X1 [K03029]
PSMD14 (112393636): 26S proteasome non-ATPase regulatory subunit 14 isoform X1 [K03030]
PSMD8 (112392213): 26S proteasome non-ATPase regulatory subunit 8 [K03031]
PSMD1 (112396717): 26S proteasome non-ATPase regulatory subunit 1 isoform X1 [K03032]
PSMD3 (112399787): 26S proteasome non-ATPase regulatory subunit 3 [K03033]
PSMD12 (112410424): 26S proteasome non-ATPase regulatory subunit 12 [K03035]
PSMD11 (112394144): 26S proteasome non-ATPase regulatory subunit 11 [K03036]
PSMD6 (112400541): 26S proteasome non-ATPase regulatory subunit 6 isoform X1 [K03037]
PSMD7 (112411787): 26S proteasome non-ATPase regulatory subunit 7 [K03038]
PSMD13 (112402405): 26S proteasome non-ATPase regulatory subunit 13 [K03039]
PSMC2 (112395057): 26S proteasome regulatory subunit 7 [K03061]
PSMC1 (112393894): 26S proteasome regulatory subunit 4 [K03062]
PSMC4 (112415577): 26S proteasome regulatory subunit 6B [K03063]
PSMC6 (112392865): 26S proteasome regulatory subunit 10B [K03064]
PSMC3 (112402501): 26S proteasome regulatory subunit 6A [K03065]
PSMC5 (112410256): 26S proteasome regulatory subunit 8 [K03066]
LRP6 (112391705): low-density lipoprotein receptor-related protein 6 isoform X1 [K03068]
LRP5 (112402333): low-density lipoprotein receptor-related protein 5 isoform X1 [K03068]
FRAT1 (112392971): LOW QUALITY PROTEIN: proto-oncogene FRAT1-like [K03069]
GSK3B (112415982): glycogen synthase kinase-3 beta isoform X1 [K03083; EC 2.7.11.26]
CSNK2A1 (112398418): casein kinase II subunit alpha [K03097; EC 2.7.11.1]
CSNK2A2 (112401264): casein kinase II subunit alpha' [K03097; EC 2.7.11.1]
CSNK2B (112395454): casein kinase II subunit beta [K03115]
TNF (112395421): tumor necrosis factor [K03156]
TNFRSF1A (112391694): tumor necrosis factor receptor superfamily member 1A [K03158]
TRAF2 (112411269): TNF receptor-associated factor 2 [K03173; EC 2.3.2.27]
UBA1 (112402592): ubiquitin-like modifier-activating enzyme 1 [K03178; EC 6.2.1.45]
112415716: ubiquitin-like modifier-activating enzyme 1 [K03178; EC 6.2.1.45]
WNT1 (112394416): proto-oncogene Wnt-1 [K03209]
EIF2S1 (112401166): eukaryotic translation initiation factor 2 subunit 1 [K03237]
CAT (112404579): catalase [K03781; EC 1.11.1.6]
CAPN2 (112403123): calpain-2 catalytic subunit isoform X1 [K03853; EC 3.4.22.53]
NDUFS1 (112395231): NADH-ubiquinone oxidoreductase 75 kDa subunit, mitochondrial [K03934; EC 7.1.1.2]
NDUFS2 (112407930): NADH dehydrogenase [ubiquinone] iron-sulfur protein 2, mitochondrial [K03935; EC 7.1.1.2]
NDUFS3 (112402152): NADH dehydrogenase [ubiquinone] iron-sulfur protein 3, mitochondrial [K03936; EC 7.1.1.2]
NDUFS4 (112396567): NADH dehydrogenase [ubiquinone] iron-sulfur protein 4, mitochondrial [K03937]
NDUFS5 (112395486): NADH dehydrogenase [ubiquinone] iron-sulfur protein 5 [K03938]
NDUFS6 (112390907): NADH dehydrogenase [ubiquinone] iron-sulfur protein 6, mitochondrial [K03939]
NDUFS7 (112396332): LOW QUALITY PROTEIN: NADH dehydrogenase [ubiquinone] iron-sulfur protein 7, mitochondrial [K03940; EC 7.1.1.2]
NDUFS8 (112402525): NADH dehydrogenase [ubiquinone] iron-sulfur protein 8, mitochondrial [K03941; EC 7.1.1.2]
NDUFV1 (112402423): NADH dehydrogenase [ubiquinone] flavoprotein 1, mitochondrial isoform X1 [K03942; EC 7.1.1.2]
112404308: LOW QUALITY PROTEIN: NADH dehydrogenase [ubiquinone] flavoprotein 2, mitochondrial-like [K03943; EC 7.1.1.2]
NDUFV2 (112412202): NADH dehydrogenase [ubiquinone] flavoprotein 2, mitochondrial isoform X1 [K03943; EC 7.1.1.2]
NDUFV3 (112408591): NADH dehydrogenase [ubiquinone] flavoprotein 3, mitochondrial isoform X1 [K03944]
NDUFA1 (112404044): NADH dehydrogenase [ubiquinone] 1 alpha subcomplex subunit 1 [K03945]
NDUFA2 (112404389): NADH dehydrogenase [ubiquinone] 1 alpha subcomplex subunit 2 [K03946]
COXFA4L2 (112394284): NADH dehydrogenase [ubiquinone] 1 alpha subcomplex subunit 4-like 2 [K03948]
112397996: cytochrome c oxidase subunit NDUFA4-like [K03948]
